EIF5A hypusination in Pavo cristatus

Class: Protein modification. Proteins placed by automatic annotation (unreviewed entries).

Member: deoxyhypusine monooxygenase (EC 1.14.99.29). Genes: DOHH (A0A8C9FRZ5)
  [eIF5A protein]-deoxyhypusine + AH2 + O2 = [eIF5A protein]-hypusine + A + H2O [RHEA:14101]
